A KEGG organism pathway
Organism: Stanieria cyanosphaera (Prokaryotes > Bacteria > Cyanobacteriota > Stanieria)
The steps and any description are KEGG's general ones. This genome's genes are matched to them by orthology.

Genes:
Sta7437_1874: DNA mismatch repair protein MutS [K03555]
Sta7437_0281: MutS2 protein [K07456]
Sta7437_0861: DNA mismatch repair protein MutL [K03572]
Sta7437_2390: ATP-dependent DNA helicase, Rep family [K03657; EC 5.6.2.4]
Sta7437_1402: UvrD/REP helicase [K03657; EC 5.6.2.4]
Sta7437_1331: putative exonuclease, RecJ [K07462; EC 3.1.-.-]
Sta7437_3815: single-stranded-DNA-specific exonuclease RecJ [K07462; EC 3.1.-.-]
Sta7437_3521: single-strand binding protein [K03111]
Sta7437_2434: DNA polymerase III, alpha subunit [K02337; EC 2.7.7.7]
Sta7437_0602: nucleic acid binding OB-fold tRNA/helicase-type [K02337; EC 2.7.7.7]
Sta7437_3293: DNA polymerase III, beta subunit [K02338; EC 2.7.7.7]
Sta7437_4553: DNA polymerase III, beta subunit [K02338; EC 2.7.7.7]
Sta7437_4563: DNA polymerase III, subunits gamma and tau [K02343; EC 2.7.7.7]
Sta7437_0605: DNA polymerase III, subunits gamma and tau [K02343; EC 2.7.7.7]
Sta7437_4564: DNA polymerase III, delta subunit [K02340; EC 2.7.7.7]
Sta7437_2010: DNA polymerase III, delta subunit [K02340; EC 2.7.7.7]
Sta7437_2402: DNA polymerase III subunit delta' [K02341; EC 2.7.7.7]
Sta7437_4333: DNA ligase [K01972; EC 6.5.1.2]
Sta7437_1076: DNA adenine methylase [K06223; EC 2.1.1.72]
Sta7437_4850: DNA adenine methylase [K06223; EC 2.1.1.72]

Name of this pathway: Mismatch repair - Stanieria cyanosphaera
KEGG pathway scs03430
Class: Genetic Information Processing > Replication and repair
